Organism: Helianthus annuus
Source: MapMan bin assignment (PLAZA 5.0)

Genes assigned to this bin (1):
- HanXRQChr12g0379741

MapMan bin: Vesicle trafficking > post-Golgi trafficking > vesicle tethering > RAB-GTPase guanyl-nucleotide exchange > RAB-H1 GTPase nucleotide exchange factor (LOT)
Identifier: 22.3.4.3.1
Parent bin: Vesicle trafficking > post-Golgi trafficking > vesicle tethering > RAB-GTPase guanyl-nucleotide exchange
